Formaldehyde degradation in Rhizobium album

Class: One-carbon metabolism. Proteins placed by automatic annotation (unreviewed entries).

Sub-pathway: formate from formaldehyde (glutathione route)
Step 1 of 3: S-(hydroxymethyl)glutathione synthase (EC 4.4.1.22). Genes: gfa (DEM27_19275, A0A2U2DN08)
  S-(hydroxymethyl)glutathione = glutathione + formaldehyde [RHEA:22488]
